One subsystem of EMBL GEMs Oceanospirillum maris DSM 6286, a genome-scale metabolic model of Oceanospirillum maris DSM 6286: 23 reactions and 17 genes.
The model file names no subsystems; reactions are grouped by the subsystem or pathway that their identifiers have in BiGG, VMH, KEGG or MetaCyc, so a group may be only a fragment of its pathway.

- Acetoacetate [extracellular space] + H+ [extracellular space] <=> Acetoacetate [cytosol] + H+ [cytosol]. Acetoacetate transport via proton symport, no gene assigned.
- Acetaldehyde [extracellular space] <=> Acetaldehyde [cytosol]. Acetaldehyde reversible transport, spontaneous (no gene).
- L-Alanine [extracellular space] + H+ [extracellular space] <=> L-Alanine [cytosol] + H+ [cytosol]. L alanine reversible transport via proton symport, encoded by WP_028304626.1.
- Benzoate [extracellular space] <=> Benzoate [cytosol]. Benzoate transport (diffusion), spontaneous (no gene).
- Choline [extracellular space] + H+ [extracellular space] <=> Choline [cytosol] + H+ [cytosol]. Choline transport via proton symport, encoded by WP_084632074.1.
- CO2 [extracellular space] <=> CO2 [cytosol]. CO2 transporter via diffusion, spontaneous (no gene).
- Ethanolamine [extracellular space] <=> Ethanolamine [cytosol]. Ethanolamine transport via diffusion  extracellular, no gene assigned.
- H2O [extracellular space] <=> H2O [cytosol]. H2O transport via diffusion, spontaneous (no gene).
- Hydrogen sulfide [extracellular space] <=> Hydrogen sulfide [cytosol]. H2St, spontaneous (no gene).
- H+ [extracellular space] + Potassium [extracellular space] => H+ [cytosol] + Potassium [cytosol]. Potassium reversible transport  via proton symport, encoded by WP_028303074.1 or WP_028305232.1.
- H+ [extracellular space] + L-Lactate [extracellular space] <=> H+ [cytosol] + L-Lactate [cytosol]. L lactate reversible transport via proton symport, encoded by WP_036591029.1.
- Sodium [cytosol] + H+ [extracellular space] => H+ [cytosol] + Sodium [extracellular space]. Sodium proton antiporter  HNA is 11, encoded by WP_028303583.1 or WP_028303584.1 or WP_028303587.1 or WP_028303588.1 or WP_036590471.1 or WP_036590474.1.
- 2 Sodium [cytosol] + 3 H+ [extracellular space] => 3 H+ [cytosol] + 2 Sodium [extracellular space]. Sodium proton antiporter (H:NA is 1.5), encoded by WP_028305246.1.
- Ammonium [extracellular space] <=> Ammonium [cytosol]. Ammonia reversible transport, encoded by WP_028303020.1 or WP_028304003.1 (can also be spontaneous).
- Nitric oxide [extracellular space] <=> Nitric oxide [cytosol]. NO transport (diffusion), no gene assigned.
- O2 [extracellular space] <=> O2 [cytosol]. O2 transport  diffusion, spontaneous (no gene).
- H+ [extracellular space] + Phosphate [extracellular space] <=> H+ [cytosol] + Phosphate [cytosol]. Phosphate reversible transport via symport, encoded by WP_028305351.1.
- H+ [extracellular space] + L-Proline [extracellular space] <=> H+ [cytosol] + L-Proline [cytosol]. L proline reversible transport via proton symport, encoded by WP_028305229.1.
- Sodium [extracellular space] + L-Proline [extracellular space] => Sodium [cytosol] + L-Proline [cytosol]. Na+/Proline-L symporter, encoded by WP_028305229.1.
- Pyridoxine [extracellular space] <=> Pyridoxine [cytosol]. Pyridoxine transport via diffusion, no gene assigned.
- H+ [extracellular space] + Pyruvate [extracellular space] <=> H+ [cytosol] + Pyruvate [cytosol]. Pyruvate transport in via proton symport, encoded by WP_036591029.1.
- Spermidine [cytosol] + H+ [extracellular space] => H+ [cytosol] + Spermidine [extracellular space]. Spermidine transport out via proton antiport, no gene assigned.
- Uracil [extracellular space] <=> Uracil [cytosol]. Uracil transport via facilated diffusion, encoded by WP_028302714.1.

Genes: WP_028304626.1, WP_084632074.1, WP_028303074.1, WP_028305232.1, WP_036591029.1, WP_028303583.1, WP_028303584.1, WP_028303587.1, WP_028303588.1, WP_036590471.1, WP_036590474.1, WP_028305246.1, WP_028303020.1, WP_028304003.1, WP_028305351.1, WP_028305229.1, WP_028302714.1

Subsystem: Transport, extracellular